Protein homeostasis > autophagy > phagophore expansion > ATG8/12-activating E1 protein (ATG7)
Lupinus albus, MapMan bin assignment (PLAZA 5.0)

Identifier: 19.3.3.2
Parent bin: Protein homeostasis > autophagy > phagophore expansion

Genes assigned to this bin (1):
- Lalb_Chr03g0024111
